Organism: Chitinophaga tropicalis. Proteins placed by automatic annotation (unreviewed entries).

Sub-pathway: thiamine phosphate from 4-amino-2-methyl-5-diphosphomethylpyrimidine and 4-methyl-5-(2-phosphoethyl)-thiazole
Step 1 of 1: thiamine phosphate synthase (EC 2.5.1.3). Genes: thiE (GO493_02045, A0A7K1TY76)
  4-methyl-5-(2-phosphooxyethyl)-thiazole + 4-amino-2-methyl-5-(diphosphooxymethyl)pyrimidine + H(+) = thiamine phosphate + diphosphate [RHEA:22328]
  2-[(2R,5Z)-2-carboxy-4-methylthiazol-5(2H)-ylidene]ethyl phosphate + 4-amino-2-methyl-5-(diphosphooxymethyl)pyrimidine + 2 H(+) = thiamine phosphate + CO2 + diphosphate [RHEA:47844]
  2-(2-carboxy-4-methylthiazol-5-yl)ethyl phosphate + 4-amino-2-methyl-5-(diphosphooxymethyl)pyrimidine + 2 H(+) = thiamine phosphate + CO2 + diphosphate [RHEA:47848]

Sub-pathway: thiamine diphosphate from thiamine phosphate
Step 1 of 1: thiamine-phosphate kinase (EC 2.7.4.16). Genes: thiL (GO493_03860, A0A7K1U091)
  thiamine phosphate + ATP = thiamine diphosphate + ADP [RHEA:15913]

Not placed at a step:
Member: phosphomethylpyrimidine synthase (EC 4.1.99.17). Genes: thiC (GO493_02030, A0A7K1TY50)
  5-amino-1-(5-phospho-beta-D-ribosyl)imidazole + S-adenosyl-L-methionine = 4-amino-2-methyl-5-(phosphooxymethyl)pyrimidine + CO + 5'-deoxyadenosine + formate + L-methionine + 3 H(+) [RHEA:24840]
Member: thiazole synthase (EC 2.8.1.10). Genes: thiG (GO493_02050, A0A7K1TY52)
  [ThiS sulfur-carrier protein]-C-terminal-Gly-aminoethanethioate + 2-iminoacetate + 1-deoxy-D-xylulose 5-phosphate = [ThiS sulfur-carrier protein]-C-terminal Gly-Gly + 2-[(2R,5Z)-2-carboxy-4-methylthiazol-5(2H)-ylidene]ethyl phosphate + 2 H2O + H(+) [RHEA:26297]

Pathway: thiamine diphosphate biosynthesis (cofactor biosynthesis) in Chitinophaga tropicalis.
